Pathway: Valine, leucine and isoleucine biosynthesis - Microbacterium testaceum
KEGG pathway mts00290
Organism: Microbacterium testaceum (Prokaryotes > Bacteria > Actinomycetota > Microbacterium)
Projected from a reference pathway through KEGG orthologs, so not all of it need apply to this organism.
Class: Metabolism > Amino acid metabolism

## Valine/isoleucine biosynthesis, pyruvate => valine / 2-oxobutanoate => isoleucine (module M00019, complete in this genome)
1. Pyruvate => (S)-2-Acetolactate. (S)-2-Acetolactate + CO2 <=> 2 Pyruvate (R00226, EC 2.2.1.6). Catalysed by acetolactate synthase I/II/III large subunit: MTES_0672, ilvB (MTES_3194); acetolactate synthase I/III small subunit: ilvH (MTES_3195).
2. (S)-2-Acetolactate <=> 3-Hydroxy-3-methyl-2-oxobutanoic acid (R05071, EC 1.1.1.86). Catalysed by ketol-acid reductoisomerase: ilvC (MTES_3196).
3. 3-Hydroxy-3-methyl-2-oxobutanoic acid <=> (R)-2,3-Dihydroxy-3-methylbutanoate. (R)-2,3-Dihydroxy-3-methylbutanoate + NADP+ <=> 3-Hydroxy-3-methyl-2-oxobutanoic acid + NADPH + H+ (R04440, EC 1.1.1.86). Catalysed by ketol-acid reductoisomerase: ilvC.
  Alternative to steps 2-3: (S)-2-Acetolactate => (R)-2,3-Dihydroxy-3-methylbutanoate. (R)-2,3-Dihydroxy-3-methylbutanoate + NADP+ <=> (S)-2-Acetolactate + NADPH + H+ (R04439, EC 1.1.1.86). Catalysed by ketol-acid reductoisomerase: ilvC.
4. (R)-2,3-Dihydroxy-3-methylbutanoate => 3-Methyl-2-oxobutanoic acid. (R)-2,3-Dihydroxy-3-methylbutanoate <=> 3-Methyl-2-oxobutanoic acid + H2O (R04441, EC 4.2.1.9). Catalysed by dihydroxy-acid dehydratase: ilvD (MTES_3193).
5. 3-Methyl-2-oxobutanoic acid => L-Valine. L-Valine + 2-Oxoglutarate <=> 3-Methyl-2-oxobutanoic acid + L-Glutamate (R01214, EC 2.6.1.42). Catalysed by branched-chain amino acid aminotransferase: ilvE (MTES_3205).
6. New starting compound: 2-Oxobutanoate => (S)-2-Aceto-2-hydroxybutanoate. Pyruvate + 2-Oxobutanoate <=> (S)-2-Aceto-2-hydroxybutanoate + CO2 (R08648, EC 2.2.1.6). Catalysed by acetolactate synthase I/II/III large subunit: MTES_0672, ilvB; acetolactate synthase I/III small subunit: ilvH.
7. (S)-2-Aceto-2-hydroxybutanoate <=> (R)-3-Hydroxy-3-methyl-2-oxopentanoate (R05069, EC 1.1.1.86). Catalysed by ketol-acid reductoisomerase: ilvC.
8. (R)-3-Hydroxy-3-methyl-2-oxopentanoate <=> (R)-2,3-Dihydroxy-3-methylpentanoate. (R)-2,3-Dihydroxy-3-methylpentanoate + NADP+ <=> (R)-3-Hydroxy-3-methyl-2-oxopentanoate + NADPH + H+ (R05068, EC 1.1.1.86). Catalysed by ketol-acid reductoisomerase: ilvC.
9. (R)-2,3-Dihydroxy-3-methylpentanoate => (S)-3-Methyl-2-oxopentanoic acid. (R)-2,3-Dihydroxy-3-methylpentanoate <=> (S)-3-Methyl-2-oxopentanoic acid + H2O (R05070, EC 4.2.1.9). Catalysed by dihydroxy-acid dehydratase: ilvD.
10. (S)-3-Methyl-2-oxopentanoic acid => L-Isoleucine. L-Isoleucine + 2-Oxoglutarate <=> (S)-3-Methyl-2-oxopentanoic acid + L-Glutamate (R02199, EC 2.6.1.42). Catalysed by branched-chain amino acid aminotransferase: ilvE.

## Leucine biosynthesis, 2-oxoisovalerate => 2-oxoisocaproate (module M00432, complete in this genome)
1. 3-Methyl-2-oxobutanoic acid + Acetyl-CoA => alpha-Isopropylmalate. alpha-Isopropylmalate + CoA <=> Acetyl-CoA + 3-Methyl-2-oxobutanoic acid + H2O (R01213, EC 2.3.3.13). Catalysed by 2-isopropylmalate synthase: MTES_0215, leuA (MTES_3388).
2. alpha-Isopropylmalate <=> (2R,3S)-3-Isopropylmalate. alpha-Isopropylmalate <=> 2-Isopropylmaleate + H2O (R03968, EC 4.2.1.33). Catalysed by 3-isopropylmalate/(R)-2-methylmalate dehydratase large subunit: leuC (MTES_3230); 3-isopropylmalate/(R)-2-methylmalate dehydratase small subunit: leuD (MTES_3231). Then: (2R,3S)-3-Isopropylmalate <=> 2-Isopropylmaleate + H2O (R04001, EC 4.2.1.33). Catalysed by 3-isopropylmalate/(R)-2-methylmalate dehydratase large subunit: leuC; 3-isopropylmalate/(R)-2-methylmalate dehydratase small subunit: leuD.
3. (2R,3S)-3-Isopropylmalate => 4-Methyl-2-oxopentanoate. (2R,3S)-3-Isopropylmalate + NAD+ <=> (2S)-2-Isopropyl-3-oxosuccinate + NADH + H+ (R04426, EC 1.1.1.85). Catalysed by 3-isopropylmalate dehydrogenase: leuB (MTES_3204). Then: 4-Methyl-2-oxopentanoate + CO2 <=> (2S)-2-Isopropyl-3-oxosuccinate (R01652). Non-enzymatic.

## Isoleucine biosynthesis, pyruvate => 2-oxobutanoate (module M00535, partly present)
1. Pyruvate => (R)-2-Methylmalate. Reaction R07399. No gene is listed for this step.
2. (R)-2-Methylmalate => 2-Methylmaleate. (R)-2-Methylmalate <=> 2-Methylmaleate + H2O (R03896, EC 4.2.1.35). Catalysed by 3-isopropylmalate/(R)-2-methylmalate dehydratase large subunit: leuC; 3-isopropylmalate/(R)-2-methylmalate dehydratase small subunit: leuD.
3. 2-Methylmaleate => D-erythro-3-Methylmalate. 2-Methylmaleate + H2O <=> D-erythro-3-Methylmalate (R03898, EC 4.2.1.35). Catalysed by 3-isopropylmalate/(R)-2-methylmalate dehydratase large subunit: leuC; 3-isopropylmalate/(R)-2-methylmalate dehydratase small subunit: leuD.
4. D-erythro-3-Methylmalate => 2-Oxobutanoate. 2-Oxobutanoate + CO2 + NADH + H+ <=> D-erythro-3-Methylmalate + NAD+ (R00994, EC 1.1.1.85). Catalysed by 3-isopropylmalate dehydrogenase: leuB.

## Further reactions
  L-Threonine => 2-Oxobutanoate. L-Threonine <=> 2-Oxobutanoate + Ammonia (R00996, EC 4.3.1.19). Catalysed by threonine dehydratase: MTES_3004.
  3-Methyl-2-oxobutanoic acid <=> L-Valine. L-Valine + Pyruvate <=> 3-Methyl-2-oxobutanoic acid + L-Alanine (R01215, EC 2.6.1.66). Catalysed by alanine-synthesizing transaminase: aspC (MTES_0521).
  3-Methyl-2-oxobutanoic acid => L-Valine. L-Valine + H2O + NAD+ <=> 3-Methyl-2-oxobutanoic acid + Ammonia + NADH + H+ (R01434, EC 1.4.1.9). Catalysed by leucine dehydrogenase: MTES_2824.
  (S)-3-Methyl-2-oxopentanoic acid => L-Isoleucine. L-Isoleucine + NAD+ + H2O <=> (S)-3-Methyl-2-oxopentanoic acid + Ammonia + NADH + H+ (R02196, EC 1.4.1.9). Catalysed by leucine dehydrogenase: MTES_2824.
  L-Leucine <=> 4-Methyl-2-oxopentanoate. L-Leucine + H2O + NAD+ <=> 4-Methyl-2-oxopentanoate + Ammonia + NADH + H+ (R01088, EC 1.4.1.9). Catalysed by leucine dehydrogenase: MTES_2824.
  L-Leucine <=> 4-Methyl-2-oxopentanoate. L-Leucine + 2-Oxoglutarate <=> 4-Methyl-2-oxopentanoate + L-Glutamate (R01090, EC 2.6.1.42). Catalysed by branched-chain amino acid aminotransferase: ilvE.

## Modules complete in this genome
  Valine/isoleucine biosynthesis, pyruvate => valine / 2-oxobutanoate => isoleucine (M00019)
  Isoleucine biosynthesis, threonine => 2-oxobutanoate => isoleucine (M00570)
  Leucine biosynthesis, 2-oxoisovalerate => 2-oxoisocaproate (M00432)
